Cobalamin transport and metabolism - Streptomyces calvus
KEGG pathway sast04980
Organism: Streptomyces calvus (Prokaryotes > Bacteria > Actinomycetota > Streptomyces)
Derived from the reference map by orthology, which does not show that the pathway is active here.
Class: Organismal Systems > Digestive system

## Interactions and regulation (reference wiring, genes placed by orthology)
- CD934_10195 [MMAB] activates Cob(II)alamin by binding.
- Cobamide coenzyme binds CD934_10110 [MMAA].

## Genes
- CD934_10195: ATP:cob(I)alamin adenosyltransferase [K00798; EC 2.5.1.17]
- CD934_10110: methylmalonyl Co-A mutase-associated GTPase MeaB [K07588; EC 3.6.5.-]
- metH (CD934_27420): methionine synthase [K00548; EC 2.1.1.13]
